One subsystem of 2714358.3 (emmamglass/ProbioticsAndWomensHealth), a genome-scale metabolic model of Pusillibacter faecalis: 20 reactions and 11 genes.
The model file names no subsystems; reactions are grouped by the subsystem or pathway that their identifiers have in BiGG, VMH, KEGG or MetaCyc, so a group may be only a fragment of its pathway.
The model names genes by KEGG entries, such as cct:CC1_31970. These are probably homologs, not this organism's own genes.

- 3-Oxo-2-methylpropanoate + H2O + NAD ⇌ Methylmalonate + NADH + 2 H+ in the cytosol. (S)-Methylmalonate semialdehyde:NAD+ oxidoreductase (EC 1.2.1.3), encoded by cct:CC1_31970.
- Methacrylyl-CoA + H2O ⇌ (S)-3-Hydroxyisobutyryl-CoA in the cytosol. (S)-3-Hydroxyisobutyryl-CoA hydro-lyase (EC 4.2.1.17), encoded by ssil:SOLI23_13730 or paut:Pdca_29250.
- 2-methyl-3-hydroxy-butyryl-CoA ⇌ Tiglyl-CoA + H2O in the cytosol. Unsaturated Acyl-Coa Hydratase (EC 4.2.1.17), encoded by ssil:SOLI23_13730 or paut:Pdca_29250.
- L-methylmalonyl-CoA ⇌ D-methylmalonyl-CoA in the cytosol. Methylmalonyl-Coa Epimerase (EC 5.1.99.1), encoded by ssob:DK181_08280.
- 2-Methylacetoacetyl-CoA + CoA ⇌ Acetyl-CoA + Propionyl-CoA in the cytosol. Acetyl-Coa C-Acyltransferase (EC 2.3.1.16, 2.3.1.9), encoded by abut:Ami103574_04925.
- (2S)-2-methyl-3-oxopropanoate + NAD + CoA ⇌ NADH + CO2 + Propionyl-CoA in the cytosol. Methylmalonate-Semialdehyde Dehydrogenase (Acylating) (EC 1.2.1.27), encoded by blab:EYS05_07440.
- L-Valine + 2-Oxoglutarate ⇌ L-Glutamate + 3-Methyl-2-oxobutanoate in the cytosol. Valine Transaminase (EC 2.6.1.42, 2.6.1.6), encoded by ova:OBV_38050.
- L-Isoleucine + 2-Oxoglutarate ⇌ L-Glutamate + 3MOP in the cytosol. Isoleucine Transaminase (EC 2.6.1.42), encoded by ova:OBV_38050.
- L-Leucine + 2-Oxoglutarate ⇌ L-Glutamate + 4MOP in the cytosol. BRANCHED-CHAINAMINOTRANSFERLEU-RXN (EC 2.6.1.42, 2.6.1.6, 2.6.1.67), encoded by ova:OBV_38050.
- 4MOP + CoA + 2 Oxidizedferredoxin ⇌ Isovaleryl-CoA + CO2 + H+ + 2 Reducedferredoxin in the cytosol. 4-Methyl-2-Oxopentanoate:Ferredoxin Oxidoreductase (Decarboxylating; Coa-3-Methylbutanoylating) (EC 1.2.7.7), encoded by tha:TAM4_1107.
- FAD + Isovaleryl-CoA ⇌ FADH2 + Dimethylacryloyl-CoA in the cytosol. Isovaleryl-Coa Dehydrogenase (EC 1.3.8.4, 1.3.99.10, 1.3.99.3), encoded by boz:DBV39_08730.
- Dimethylacryloyl-CoA + H2O ⇌ 3-Hydroxyisovaleryl-CoA in the cytosol. Enoyl-Coa Hydratase, 3-Hydroxyisovaleryl-Coa Forming (EC 4.2.1.17), encoded by ssil:SOLI23_13730 or paut:Pdca_29250.
- CoA + 3-Methyl-2-oxobutanoate + 2 Oxidizedferredoxin ⇌ Isobutyryl-CoA + CO2 + H+ + 2 Reducedferredoxin in the cytosol. 3-Methyl-2-Oxobutanoate:Ferredoxin Oxidoreductase (Decarboxylating;Coa-2-Methylpropanoylating) (EC 1.2.7.7), encoded by tha:TAM4_1107.
- 3MOP + CoA + 2 Oxidizedferredoxin ⇌ 2-Methylbutyryl-CoA + CO2 + H+ + 2 Reducedferredoxin in the cytosol. (S)-3-Methyl-2-Oxopentanoate:Ferredoxin Oxidoreductase (Decarboxylating; Coa-2-Methylbutanoylating) (EC 1.2.7.7), encoded by tha:TAM4_1107.
- TPP + H+ + 4MOP ⇌ 3-Methyl-1-hydroxybutyl-TPP + CO2 in the cytosol. 3-methyl-2-oxobutanoate dehydrogenase, 4-Methyl-2-oxopentanoate transforming (EC 1.2.4.4), encoded by vbs:EGM51_15505.
- TPP + H+ + 3MOP ⇌ 2-Methyl-1-hydroxybutyl-TPP + CO2 in the cytosol. 3-methyl-2-oxobutanoate dehydrogenase, 3-Methyl-2-oxopentanoate transforming (EC 1.2.4.4), encoded by vbs:EGM51_15505.
- TPP + H+ + 3-Methyl-2-oxobutanoate ⇌ CO2 + 2-Methyl-1-hydroxypropyl-TPP in the cytosol. 3-methyl-2-oxobutanoate dehydrogenase (EC 1.2.4.4), encoded by vbs:EGM51_15505.
- 2-Methyl-1-hydroxypropyl-TPP + Lipoamide ⇌ TPP + S-(2-Methylpropionyl)-dihydrolipoamide in the cytosol. 3-methyl-2-oxobutanoate dehydrogenase, 2-Methyl-1-hydroxypropyl-ThPP transforming (EC 1.2.4.4), encoded by vbs:EGM51_15505.
- (2R)-3-hydroxy-2-methylpropanoate + NAD ⇌ NADH + H+ + (2S)-2-methyl-3-oxopropanoate in the cytosol. 3-Hydroxy-2-methylpropanoate:NAD+ oxidoreductase (EC 1.1.1.31, 1.1.1.35), encoded by arth:C3B78_00530.
- HMG-CoA ⇌ 3-Methylglutaconyl-CoA + H2O in the cytosol. (S)-3-Hydroxy-3-Methylglutaryl-Coa Hydro-Lyase (Trans-3-Methylglutaconyl-Coa-Forming) (EC 4.2.1.18), no gene assigned.

Genes: cct:CC1_31970, ssil:SOLI23_13730, paut:Pdca_29250, ssob:DK181_08280, tha:TAM4_1107, abut:Ami103574_04925, vbs:EGM51_15505, blab:EYS05_07440, boz:DBV39_08730, ova:OBV_38050, arth:C3B78_00530

Subsystem: Valine, leucine and isoleucine degradation